A KEGG organism pathway
Organism: Acidithiobacillus ferridurans (Prokaryotes > Bacteria > other Pseudomonadota > Acidithiobacillus)
Projected from a reference pathway through KEGG orthologs, so not all of it need apply to this organism.

## Reaction sequence 1
Step 1: Phosphoenolpyruvate + D-Erythrose 4-phosphate => 2-Dehydro-3-deoxy-D-arabino-heptonate 7-phosphate. Phosphoenolpyruvate + D-Erythrose 4-phosphate + H2O <=> 2-Dehydro-3-deoxy-D-arabino-heptonate 7-phosphate + Orthophosphate (R01826, EC 2.5.1.54). Catalysed by 3-deoxy-7-phosphoheptulonate synthase: AFERRID_06330, AFERRID_21210, AFERRID_22060.
Step 2: 2-Dehydro-3-deoxy-D-arabino-heptonate 7-phosphate => 3-Dehydroquinate. 2-Dehydro-3-deoxy-D-arabino-heptonate 7-phosphate <=> 3-Dehydroquinate + Orthophosphate (R03083, EC 4.2.3.4). Catalysed by shikimate kinase / 3-dehydroquinate synthase: AFERRID_19680.
Step 3: 3-Dehydroquinate <=> 3-Dehydroshikimate. 3-Dehydroquinate <=> 3-Dehydroshikimate + H2O (R03084, EC 4.2.1.10). Catalysed by 3-dehydroquinate dehydratase II: AFERRID_12110.
Step 4: 3-Dehydroshikimate <=> Shikimate. Shikimate + NADP+ <=> 3-Dehydroshikimate + NADPH + H+ (R02413, EC 1.1.1.25). Catalysed by shikimate dehydrogenase: AFERRID_12280.
Step 5: Shikimate => Shikimate 3-phosphate. ATP + Shikimate <=> ADP + Shikimate 3-phosphate (R02412, EC 2.7.1.71). Catalysed by shikimate kinase: AFERRID_19690; shikimate kinase / 3-dehydroquinate synthase: AFERRID_19680.
Step 6: Shikimate 3-phosphate <=> 5-O-(1-Carboxyvinyl)-3-phosphoshikimate. Phosphoenolpyruvate + Shikimate 3-phosphate <=> Orthophosphate + 5-O-(1-Carboxyvinyl)-3-phosphoshikimate (R03460, EC 2.5.1.19). Catalysed by 3-phosphoshikimate 1-carboxyvinyltransferase: AFERRID_21230.
Step 7: 5-O-(1-Carboxyvinyl)-3-phosphoshikimate => Chorismate. 5-O-(1-Carboxyvinyl)-3-phosphoshikimate <=> Chorismate + Orthophosphate (R01714, EC 4.2.3.5). Catalysed by chorismate synthase: AFERRID_29670.

## Reaction sequence 2
Step 1: Chorismate => Anthranilate. Chorismate + Ammonia <=> Anthranilate + Pyruvate + H2O (R00985, EC 4.1.3.27). Catalysed by anthranilate synthase component I: AFERRID_15450; anthranilate synthase component II: AFERRID_15460. Alternatively: Chorismate + L-Glutamine <=> Anthranilate + Pyruvate + L-Glutamate (R00986, EC 4.1.3.27). Catalysed by anthranilate synthase component I: AFERRID_15450; anthranilate synthase component II: AFERRID_15460.
Step 2: Anthranilate <=> N-(5-Phospho-D-ribosyl)anthranilate. N-(5-Phospho-D-ribosyl)anthranilate + Diphosphate <=> Anthranilate + 5-Phospho-alpha-D-ribose 1-diphosphate (R01073, EC 2.4.2.18). Catalysed by anthranilate phosphoribosyltransferase: AFERRID_15470.
Step 3: N-(5-Phospho-D-ribosyl)anthranilate <=> 1-(2-Carboxyphenylamino)-1-deoxy-D-ribulose 5-phosphate (R03509, EC 5.3.1.24). Catalysed by phosphoribosylanthranilate isomerase: AFERRID_02170.
Step 4: 1-(2-Carboxyphenylamino)-1-deoxy-D-ribulose 5-phosphate <=> Indoleglycerol phosphate. 1-(2-Carboxyphenylamino)-1-deoxy-D-ribulose 5-phosphate <=> Indoleglycerol phosphate + CO2 + H2O (R03508, EC 4.1.1.48). Catalysed by indole-3-glycerol phosphate synthase: AFERRID_15480.
Step 5: Indoleglycerol phosphate <=> L-Tryptophan. L-Serine + Indoleglycerol phosphate <=> L-Tryptophan + D-Glyceraldehyde 3-phosphate + H2O (R02722, EC 4.2.1.20). Catalysed by tryptophan synthase alpha chain: AFERRID_02150; tryptophan synthase beta chain: AFERRID_02160.

## Reaction sequence 3
Step 1: Chorismate <=> Prephenate (R01715, EC 5.4.99.5). Catalysed by chorismate mutase / prephenate dehydratase: AFERRID_21190.
Step 2: Prephenate <=> 3-(4-Hydroxyphenyl)pyruvate. Prephenate + NAD+ <=> 3-(4-Hydroxyphenyl)pyruvate + CO2 + NADH + H+ (R01728, EC 1.3.1.12). Catalysed by prephenate dehydrogenase: AFERRID_21220.
Step 3: 3-(4-Hydroxyphenyl)pyruvate <=> L-Tyrosine. L-Tyrosine + 2-Oxoglutarate <=> 3-(4-Hydroxyphenyl)pyruvate + L-Glutamate (R00734, EC 2.6.1.1, 2.6.1.9). Catalysed by aspartate aminotransferase: AFERRID_30090; histidinol-phosphate aminotransferase: AFERRID_09900, AFERRID_21200.

## Further reactions
  Prephenate => Phenylpyruvate. Prephenate <=> Phenylpyruvate + H2O + CO2 (R01373, EC 4.2.1.51). Catalysed by chorismate mutase / prephenate dehydratase: AFERRID_21190.
  Phenylpyruvate <=> L-Phenylalanine. L-Phenylalanine + 2-Oxoglutarate <=> Phenylpyruvate + L-Glutamate (R00694, EC 2.6.1.1, 2.6.1.9). Catalysed by aspartate aminotransferase: AFERRID_30090; histidinol-phosphate aminotransferase: AFERRID_09900, AFERRID_21200.
  L-Arogenate => L-Phenylalanine. L-Arogenate <=> L-Phenylalanine + H2O + CO2 (R00691, EC 4.2.1.51). Catalysed by chorismate mutase / prephenate dehydratase: AFERRID_21190.
  Chorismate => 3-Hydroxybenzoate. Chorismate <=> 3-Hydroxybenzoate + Pyruvate (R10597, EC 4.1.3.45). Catalysed by chorismate lyase / 3-hydroxybenzoate synthase: AFERRID_20270.
  Indoleglycerol phosphate <=> Indole. Indoleglycerol phosphate <=> Indole + D-Glyceraldehyde 3-phosphate (R02340, EC 4.2.1.20). Catalysed by tryptophan synthase alpha chain: AFERRID_02150; tryptophan synthase beta chain: AFERRID_02160.
  Indole => L-Tryptophan. L-Serine + Indole <=> L-Tryptophan + H2O (R00674, EC 4.2.1.20). Catalysed by tryptophan synthase alpha chain: AFERRID_02150; tryptophan synthase beta chain: AFERRID_02160.
  D-Fructose 1,6-bisphosphate => 6-Deoxy-5-ketofructose 1-phosphate. Methylglyoxal + D-Fructose 1,6-bisphosphate <=> D-Glyceraldehyde 3-phosphate + 6-Deoxy-5-ketofructose 1-phosphate (R10049, EC 2.2.1.11). Catalysed by fructose-bisphosphate aldolase / 6-deoxy-5-ketofructose 1-phosphate synthase: AFERRID_27730.
  D-Fructose 1-phosphate => 6-Deoxy-5-ketofructose 1-phosphate. Methylglyoxal + D-Fructose 1-phosphate <=> D-Glyceraldehyde + 6-Deoxy-5-ketofructose 1-phosphate (R10050, EC 2.2.1.11). Catalysed by fructose-bisphosphate aldolase / 6-deoxy-5-ketofructose 1-phosphate synthase: AFERRID_27730.

Name of this pathway: Phenylalanine, tyrosine and tryptophan biosynthesis - Acidithiobacillus ferridurans
KEGG pathway afj00400
Class: Metabolism > Amino acid metabolism

## Modules complete in this genome
  Shikimate pathway, phosphoenolpyruvate + erythrose-4P => chorismate (M00022)
  Tryptophan biosynthesis, chorismate => tryptophan (M00023)
